MapMan bin: Protein biosynthesis > ribosome biogenesis > small ribosomal subunit (SSU) > SSU proteome > component RPS2
Species: Oryza brachyantha
Database: MapMan bin assignment (PLAZA 5.0)
Identifier: 17.1.3.1.2
Parent bin: Protein biosynthesis > ribosome biogenesis > small ribosomal subunit (SSU) > SSU proteome

Genes assigned to this bin (2):
- OB0053G10070
- OB03G45150
